formononetin conjugates interconversion

Organism: Glycine max
Source: SoyCyc table of 20230103 (computationally predicted pathway/genome database)

Identifier: PWY-2904
Pathway class: Isoflavonoid Phytoalexin Biosynthesis; Isoflavonoid Biosynthesis; Metabolite Interconversion
Part of: superpathway of formononetin derivative biosynthesis
Linked pathways: formononetin -> formononetin biosynthesis
Expected taxonomic range: Fabaceae
Expected taxonomic range: Fabaceae
References: PMID 6497385, 11730862, 6639051

Summary (from the reference record of this pathway):
Malonyl glucosides have been frequently overlooked due to their lability and inadequate isolation procedures. Numerous N-and O-malonyl conjugates have been reported in different plant species, including isoflavones, isoflavanones and isoflavonoids but also xenobiotics, D-amino acids and the ethylene precursor 1-aminocyclopropane-1-carboxylic acid. The latter are considered to be detoxification products [PMID 6497385], whereas the former may serve as pools for the release of free aglycons. Released isoflavones can be either incorporated into the biosynthetic pathway of phytoalexins or act as phytoanticipins [PMID 11730862]. The finding that isoflavone conjugates are sometimes constitutively present in considerable amounts in legumes, support such a possible role as preformed toxins (phytoanticipins). Glucosides and malonyl glucosides of isoflavones, such as biochanin A and formononetin and further metabolic derivatives (e.g. cicerin, medicarpin) are exclusively located in the vacuole and it has been speculated, that acylation of these compounds could precede and facilitate their transport through the tonoplast [PMID 6639051].

Reactions in order:
1. ononin + malonyl-CoA => formononetin-7-O-glucoside-6''-malonate + coenzyme A (EC 2.3.1.115; RXN-4762)
   no enzyme is linked to this step in the database
   follows step 2, 4
2. formononetin-7-O-glucoside-6''-malonate + H2O => H+ + malonate + ononin (RXN-4763)
   no enzyme is linked to this step in the database
3. ononin + H2O => formononetin + D-glucopyranose (EC 3.2.1.62; RXN-4764)
   no enzyme is linked to this step in the database
   follows step 4
4. UDP-α-D-glucose + formononetin => H+ + ononin + UDP (EC 2.4.1.170; RXN-4761)
   no enzyme is linked to this step in the database
